Clusters of the STRING functional association network
Organism: Streptosporangium amethystogenes

Mixed, incl. Lipid-linked peptidoglycan transporter activity, and phospho-N-acetylmuramoyl-pentapeptide-transferase activity: GCA_000721075_00617; GCA_000721075_00618; GCA_000721075_00619; GCA_000721075_00620; GCA_000721075_00621
Mixed, incl. Amine-lyase activity, and Carbon fixation pathways in prokaryotes: GCA_000721075_02168; GCA_000721075_02495; GCA_000721075_04900; GCA_000721075_05168; GCA_000721075_05931; GCA_000721075_05934; GCA_000721075_06029; GCA_000721075_06030; GCA_000721075_06031; GCA_000721075_06032; GCA_000721075_06033; GCA_000721075_06034; GCA_000721075_06035; GCA_000721075_06036; GCA_000721075_06816; GCA_000721075_06817
Mixed, incl. Ubiquitin-like protein transferase activity, and Glycosyl transferase 4-like: GCA_000721075_06029; GCA_000721075_06030; GCA_000721075_06031; GCA_000721075_06032; GCA_000721075_06033
Geraniol degradation, and Acyl-CoA dehydrogenase, C-terminal domain: GCA_000721075_00662; GCA_000721075_01331; GCA_000721075_02490; GCA_000721075_04313; GCA_000721075_05631; GCA_000721075_05667; GCA_000721075_07443
Mixed, incl. Carbon fixation pathways in prokaryotes, and Histidine kinase-like ATPase domain: GCA_000721075_05168; GCA_000721075_05931; GCA_000721075_05934; GCA_000721075_06816; GCA_000721075_06817
Mostly uncharacterized, incl. Transition metal ion transport, and CopC domain: GCA_000721075_01287; GCA_000721075_01288; GCA_000721075_01289; GCA_000721075_02106; GCA_000721075_02969; GCA_000721075_02970; GCA_000721075_02971; GCA_000721075_03437; GCA_000721075_03987; GCA_000721075_04476; GCA_000721075_04477; GCA_000721075_04478; GCA_000721075_04479; GCA_000721075_04480; GCA_000721075_04481; GCA_000721075_05579; GCA_000721075_05580; GCA_000721075_06135; GCA_000721075_06485; GCA_000721075_06486; GCA_000721075_06642; GCA_000721075_06643; GCA_000721075_06644; GCA_000721075_06645; GCA_000721075_06912; GCA_000721075_07781; GCA_000721075_07782; GCA_000721075_07783; GCA_000721075_07784; GCA_000721075_07785; GCA_000721075_08017
Mixed, incl. Transition metal ion transport, and CopC domain: GCA_000721075_01287; GCA_000721075_01288; GCA_000721075_01289; GCA_000721075_02106; GCA_000721075_02969; GCA_000721075_02970; GCA_000721075_02971; GCA_000721075_04476; GCA_000721075_04477; GCA_000721075_04478; GCA_000721075_04479; GCA_000721075_04480; GCA_000721075_04481; GCA_000721075_05579; GCA_000721075_05580; GCA_000721075_06485; GCA_000721075_06486; GCA_000721075_06642; GCA_000721075_06643; GCA_000721075_06644; GCA_000721075_06645; GCA_000721075_06912; GCA_000721075_08017
Mixed, incl. CopC domain, and Copper resistance protein D: GCA_000721075_02106; GCA_000721075_02969; GCA_000721075_02970; GCA_000721075_02971; GCA_000721075_05579; GCA_000721075_05580; GCA_000721075_06485; GCA_000721075_06486; GCA_000721075_06642; GCA_000721075_06643; GCA_000721075_06644; GCA_000721075_06645
CopC domain, and Copper resistance protein D: GCA_000721075_02106; GCA_000721075_05579; GCA_000721075_05580; GCA_000721075_06485; GCA_000721075_06486
Mixed, incl. Iron ion transmembrane transport, and Dyp-type peroxidase family: GCA_000721075_04476; GCA_000721075_04477; GCA_000721075_04478; GCA_000721075_04479; GCA_000721075_04480; GCA_000721075_04481
Mixed, incl. Uncharacterised MFS-type transporter YbfB, and Polyketide cyclase / dehydrase and lipid transport: GCA_000721075_03437; GCA_000721075_03987; GCA_000721075_06135; GCA_000721075_07781; GCA_000721075_07782; GCA_000721075_07783; GCA_000721075_07784; GCA_000721075_07785
Mixed, incl. Glycosyl hydrolase-like 10, and Peptidoglycan catabolic process: GCA_000721075_05981; GCA_000721075_05982; GCA_000721075_06022; GCA_000721075_06027; GCA_000721075_06155
Mixed, incl. Dinitrosyl-iron complex binding, and TAP-like protein: GCA_000721075_00115; GCA_000721075_00199; GCA_000721075_00339; GCA_000721075_00340; GCA_000721075_00366; GCA_000721075_00387; GCA_000721075_00912; GCA_000721075_01004; GCA_000721075_01095; GCA_000721075_01100; GCA_000721075_01103; GCA_000721075_01438; GCA_000721075_01641; GCA_000721075_02313; GCA_000721075_02362; GCA_000721075_02448; GCA_000721075_02464; GCA_000721075_02465; GCA_000721075_02481; GCA_000721075_02482; GCA_000721075_02485; GCA_000721075_02486; GCA_000721075_02487; GCA_000721075_03276; GCA_000721075_03347; GCA_000721075_03461; GCA_000721075_04178; GCA_000721075_04209; GCA_000721075_04252; GCA_000721075_04260; GCA_000721075_04319; GCA_000721075_04320; GCA_000721075_04321; GCA_000721075_05161; GCA_000721075_05812; GCA_000721075_05902; GCA_000721075_05905; GCA_000721075_06046; GCA_000721075_06105; GCA_000721075_06133; GCA_000721075_06970; GCA_000721075_07555; GCA_000721075_07556; GCA_000721075_07558; GCA_000721075_07821; GCA_000721075_07822; GCA_000721075_08355; GCA_000721075_08356
Mixed, incl. Dinitrosyl-iron complex binding, and Helix_turn_helix, mercury resistance: GCA_000721075_00115; GCA_000721075_00199; GCA_000721075_00366; GCA_000721075_00387; GCA_000721075_01004; GCA_000721075_01095; GCA_000721075_01100; GCA_000721075_01103; GCA_000721075_01438; GCA_000721075_01641; GCA_000721075_02448; GCA_000721075_02464; GCA_000721075_02465; GCA_000721075_02481; GCA_000721075_02482; GCA_000721075_02485; GCA_000721075_02486; GCA_000721075_02487; GCA_000721075_03276; GCA_000721075_03347; GCA_000721075_04178; GCA_000721075_04209; GCA_000721075_04252; GCA_000721075_04260; GCA_000721075_04319; GCA_000721075_04320; GCA_000721075_04321; GCA_000721075_05161; GCA_000721075_05812; GCA_000721075_05902; GCA_000721075_05905; GCA_000721075_06046; GCA_000721075_06105; GCA_000721075_06133; GCA_000721075_06970; GCA_000721075_07558; GCA_000721075_07821; GCA_000721075_07822; GCA_000721075_08355; GCA_000721075_08356
Mixed, incl. Dinitrosyl-iron complex binding, and Putative S-adenosyl-L-methionine-dependent methyltransferase: GCA_000721075_00115; GCA_000721075_00199; GCA_000721075_00366; GCA_000721075_00387; GCA_000721075_01004; GCA_000721075_01100; GCA_000721075_01103; GCA_000721075_01438; GCA_000721075_01641; GCA_000721075_02448; GCA_000721075_02464; GCA_000721075_02465; GCA_000721075_03276; GCA_000721075_03347; GCA_000721075_04178; GCA_000721075_04209; GCA_000721075_04252; GCA_000721075_04260; GCA_000721075_05161; GCA_000721075_05812; GCA_000721075_05902; GCA_000721075_05905; GCA_000721075_06046; GCA_000721075_06105; GCA_000721075_06133; GCA_000721075_06970; GCA_000721075_07558; GCA_000721075_07821; GCA_000721075_07822; GCA_000721075_08355; GCA_000721075_08356
Mostly uncharacterized, incl. Putative S-adenosyl-L-methionine-dependent methyltransferase, and Evasion of host immune response: GCA_000721075_00115; GCA_000721075_00199; GCA_000721075_01100; GCA_000721075_01438; GCA_000721075_02448; GCA_000721075_02464; GCA_000721075_02465; GCA_000721075_04209; GCA_000721075_04252; GCA_000721075_04260; GCA_000721075_05161; GCA_000721075_05902; GCA_000721075_05905; GCA_000721075_06046; GCA_000721075_06105; GCA_000721075_06133; GCA_000721075_06970
Mostly uncharacterized, incl. Evasion of host immune response, and Transcription factor WhiB: GCA_000721075_00199; GCA_000721075_01438; GCA_000721075_02448; GCA_000721075_04209; GCA_000721075_04252; GCA_000721075_04260; GCA_000721075_05161; GCA_000721075_05902; GCA_000721075_05905; GCA_000721075_06046; GCA_000721075_06105; GCA_000721075_06970
Mixed, incl. Evasion of host immune response, and Cell cycle process: GCA_000721075_02448; GCA_000721075_04252; GCA_000721075_04260; GCA_000721075_05161; GCA_000721075_06046
Transcription factor WhiB, and IMP dehydrogenase activity: GCA_000721075_00366; GCA_000721075_01004; GCA_000721075_01103; GCA_000721075_03276; GCA_000721075_03347; GCA_000721075_05812; GCA_000721075_07821; GCA_000721075_07822; GCA_000721075_08355; GCA_000721075_08356
Transcription factor WhiB, and IMP dehydrogenase activity: GCA_000721075_00366; GCA_000721075_01004; GCA_000721075_01103; GCA_000721075_03347; GCA_000721075_07821
Transcription factor WhiB, and ANTAR (AmiR and NasR transcription antitermination regulators) is an RNA-binding domain found in bacterial transcription antitermination regulatory proteins. The majority of the domain consists of a coiled-coil.: GCA_000721075_03276; GCA_000721075_05812; GCA_000721075_07822; GCA_000721075_08355; GCA_000721075_08356
Mixed, incl. Biotin carboxylase activity, and Carboxyl transferase domain: GCA_000721075_00282; GCA_000721075_01643; GCA_000721075_01644; GCA_000721075_01645; GCA_000721075_01646
Mixed, incl. Zincin-like metallopeptidase, and Domain present in PSD-95, Dlg, and ZO-1/2.: GCA_000721075_02481; GCA_000721075_02482; GCA_000721075_02485; GCA_000721075_02486; GCA_000721075_02487
Mixed, incl. TAP-like protein, and Bacterial PH domain: GCA_000721075_00339; GCA_000721075_00340; GCA_000721075_00912; GCA_000721075_02313; GCA_000721075_02362; GCA_000721075_03461
Mixed, incl. DNA protection, and Protein mannosylation: GCA_000721075_00561; GCA_000721075_00806; GCA_000721075_00817; GCA_000721075_01434; GCA_000721075_01435; GCA_000721075_01914; GCA_000721075_01915; GCA_000721075_02468; GCA_000721075_02570; GCA_000721075_04337; GCA_000721075_04896; GCA_000721075_06096; GCA_000721075_06353; GCA_000721075_07243
Mixed, incl. DNA protection, and Protein mannosylation: GCA_000721075_00817; GCA_000721075_01914; GCA_000721075_01915; GCA_000721075_02570; GCA_000721075_04337; GCA_000721075_07243
Mannose type O-glycan biosynthesis, and Glycolipid metabolic process: GCA_000721075_02742; GCA_000721075_04862; GCA_000721075_05936; GCA_000721075_05937; GCA_000721075_07292
Mixed, incl. LPPG:FO 2-phospho-L-lactate transferase activity, and Regulation of catabolic process: GCA_000721075_00605; GCA_000721075_00606; GCA_000721075_00607; GCA_000721075_00609; GCA_000721075_00610
Mixed, incl. Winged helix DNA-binding domain, and Domain of unknown function (DUF4162): GCA_000721075_01119; GCA_000721075_01121; GCA_000721075_01122; GCA_000721075_01123; GCA_000721075_01124; GCA_000721075_01125; GCA_000721075_01133
AhpC/TSA family, and YjbR: GCA_000721075_00025; GCA_000721075_00208; GCA_000721075_06087; GCA_000721075_06088; GCA_000721075_06089
Mixed, incl. Proteasomal protein catabolic process, and Mycothiol metabolic process: GCA_000721075_00417; GCA_000721075_00419; GCA_000721075_00420; GCA_000721075_00421; GCA_000721075_00424; GCA_000721075_00426; GCA_000721075_00460; GCA_000721075_00461; GCA_000721075_00463; GCA_000721075_00464; GCA_000721075_00465; GCA_000721075_00507; GCA_000721075_02248; GCA_000721075_02662; GCA_000721075_02675; GCA_000721075_02676; GCA_000721075_02677; GCA_000721075_02891; GCA_000721075_02977; GCA_000721075_04693; GCA_000721075_05133; GCA_000721075_05145; GCA_000721075_05286; GCA_000721075_05295; GCA_000721075_06391; GCA_000721075_07205; GCA_000721075_07712; GCA_000721075_08411
Mixed, incl. Proteasomal protein catabolic process, and Mycothiol metabolic process: GCA_000721075_00417; GCA_000721075_00419; GCA_000721075_00420; GCA_000721075_00421; GCA_000721075_00424; GCA_000721075_00426; GCA_000721075_00460; GCA_000721075_00507; GCA_000721075_02248; GCA_000721075_02662; GCA_000721075_02891; GCA_000721075_02977; GCA_000721075_04693; GCA_000721075_05133; GCA_000721075_05286; GCA_000721075_05295; GCA_000721075_06391; GCA_000721075_07205; GCA_000721075_07712; GCA_000721075_08411
Mycothiol metabolic process, and L-methylmalonyl-CoA metabolic process: GCA_000721075_00460; GCA_000721075_02248; GCA_000721075_02662; GCA_000721075_02891; GCA_000721075_02977; GCA_000721075_04693; GCA_000721075_05133; GCA_000721075_05286; GCA_000721075_05295; GCA_000721075_07205; GCA_000721075_07712; GCA_000721075_08411
Mycothiol metabolic process: GCA_000721075_00460; GCA_000721075_02248; GCA_000721075_02662; GCA_000721075_02891; GCA_000721075_07712
Mixed, incl. Acyl-CoA dehydrogenase, C-terminal domain, and Electron transfer flavoprotein domain: GCA_000721075_00235; GCA_000721075_01495; GCA_000721075_02981; GCA_000721075_02982; GCA_000721075_03842; GCA_000721075_03843; GCA_000721075_04200; GCA_000721075_04429; GCA_000721075_04430; GCA_000721075_07078; GCA_000721075_08174
Proteasome, and Proteasome binding: GCA_000721075_00419; GCA_000721075_00420; GCA_000721075_00421; GCA_000721075_00426; GCA_000721075_06391
Mixed, incl. Endomembrane system, and Stress responsive A/B Barrel Domain: GCA_000721075_00461; GCA_000721075_00463; GCA_000721075_00464; GCA_000721075_00465; GCA_000721075_02675; GCA_000721075_02676; GCA_000721075_02677; GCA_000721075_05145
Electron transfer flavoprotein domain, and Acyl-CoA dehydrogenase, N-terminal domain: GCA_000721075_01495; GCA_000721075_03842; GCA_000721075_03843; GCA_000721075_04429; GCA_000721075_04430
Mixed, incl. Protein-L-isoaspartate(D-aspartate) O-methyltransferase (PCMT), and Thioredoxin: GCA_000721075_00799; GCA_000721075_00800; GCA_000721075_00801; GCA_000721075_00802; GCA_000721075_00803
Mixed, incl. Protein of unknown function DUF58, and Domain of unknown function (DUF4129): GCA_000721075_00369; GCA_000721075_00370; GCA_000721075_00371; GCA_000721075_00372; GCA_000721075_01417; GCA_000721075_01418; GCA_000721075_01419; GCA_000721075_01420; GCA_000721075_01421; GCA_000721075_01422; GCA_000721075_01423; GCA_000721075_02296; GCA_000721075_02297; GCA_000721075_02298; GCA_000721075_03974; GCA_000721075_03975
